Organism: Ostreococcus lucimarinus
Source: OlucimarinusCyc enzyme list, placed on PMN pathways by enzyme name (computationally predicted pathway/genome database)

Steps:
1. IMP + H2O + NAD+ <=> XMP + NADH + H+ (EC 1.1.1.205)
   enzyme: inosine 5'-monophosphate dehydrogenase, encoded by EUGENE.1900010025, EUGENE.0500010333, EUGENE1.1.0200012540, GENEWISE_EXT.C_CHR_20585
2. XMP + H2O + L-glutamine + ATP => 2 H+ + L-glutamate + GMP + diphosphate + AMP (EC 6.3.5.2)
   enzyme: xanthosine-5'-phosphate:L-glutamine amido-ligase (AMP-forming), encoded by EUGENE.1500010100
3. ATP + GMP <=> ADP + GDP (EC 2.7.4.8)
   enzyme: guanylate kinase, encoded by FGENESH1_PG.C_CHR_12000149
4. ATP + GDP => ADP + GTP (EC 2.7.4.6)
   no enzyme is linked to this step in the database
5. GDP + a reduced thioredoxin => dGDP + an oxidized thioredoxin + H2O (EC 1.17.4.1)
   enzyme: ribonucleoside-diphosphate reductase, encoded by EUGENE.0800010049, GENEWISE_EXT.C_CHR_10878, E_GWEUK.12.226.1
6. ATP + dGDP => ADP + dGTP (EC 2.7.4.6)
   no enzyme is linked to this step in the database

Genes (9): EUGENE.1900010025, EUGENE.0500010333, EUGENE1.1.0200012540, GENEWISE_EXT.C_CHR_20585, EUGENE.1500010100, FGENESH1_PG.C_CHR_12000149, EUGENE.0800010049, GENEWISE_EXT.C_CHR_10878, E_GWEUK.12.226.1

This is the pathway superpathway of guanosine nucleotides de novo biosynthesis I

Identifier: PWY-7228
Pathway class: Purine Nucleotide De Novo Biosynthesis
Sub-pathways: guanosine deoxyribonucleotides de novo biosynthesis I; guanosine ribonucleotides de novo biosynthesis
Linked pathways: IMP -> Inosine-5'-phosphate Biosynthesis
Evidence in the reference record: computational
